Organism: Octadecabacter arcticus 238. Proteins placed by automatic annotation (unreviewed entries).

Sub-pathway: IMP from hypoxanthine
Step 1 of 1: hypoxanthine phosphoribosyltransferase (EC 2.4.2.8). Genes: hpt (OA238_c19080, M9RJS0)
  GMP + diphosphate = guanine + 5-phospho-alpha-D-ribose 1-diphosphate [RHEA:25424]
  IMP + diphosphate = hypoxanthine + 5-phospho-alpha-D-ribose 1-diphosphate [RHEA:17973]

Pathway: IMP biosynthesis via salvage pathway (purine metabolism) in Octadecabacter arcticus 238.
